A KEGG organism pathway
Organism: Paramisgurnus dabryanus (large-scale loach) (Eukaryotes > Animals > Fishes > Cypriniformes)
Derived from the reference map by orthology, which does not show that the pathway is active here.

[Reactions]
  L-Tyrosine => L-Tyrosyl-tRNA(Tyr). ATP + L-Tyrosine + tRNA(Tyr) <=> AMP + Diphosphate + L-Tyrosyl-tRNA(Tyr) (R02918, EC 6.1.1.1). Catalysed by tyrosyl-tRNA synthetase: yars2 (135768199), yars1 (135784872).
  L-Alanine => L-Alanyl-tRNA. ATP + L-Alanine + tRNA(Ala) <=> AMP + Diphosphate + L-Alanyl-tRNA (R03038, EC 6.1.1.7). Catalysed by alanyl-tRNA synthetase: aars2 (135740992), aars1 (135769568).
  L-Arginine => L-Arginyl-tRNA(Arg). ATP + L-Arginine + tRNA(Arg) <=> AMP + Diphosphate + L-Arginyl-tRNA(Arg) (R03646, EC 6.1.1.19). Catalysed by arginyl-tRNA synthetase: rars2 (135739142), rars1 (135776542).
  L-Asparagine => L-Asparaginyl-tRNA(Asn). ATP + L-Asparagine + tRNA(Asn) <=> AMP + Diphosphate + L-Asparaginyl-tRNA(Asn) (R03648, EC 6.1.1.22). Catalysed by asparaginyl-tRNA synthetase: nars1 (135721422).
  L-Asparaginyl-tRNA(Asn) => L-Aspartyl-tRNA(Asn). L-Asparaginyl-tRNA(Asn) + L-Glutamate + Orthophosphate + ADP <=> L-Aspartyl-tRNA(Asn) + L-Glutamine + ATP + H2O (R04212, EC 6.3.5.6). Catalysed by aspartyl-tRNA(Asn)/glutamyl-tRNA(Gln) amidotransferase subunit A: qrsl1 (135749032); aspartyl-tRNA(Asn)/glutamyl-tRNA(Gln) amidotransferase subunit B: gatb (135735978); aspartyl-tRNA(Asn)/glutamyl-tRNA(Gln) amidotransferase subunit C: gatc (135732566).
  L-Cysteine => L-Cysteinyl-tRNA(Cys). ATP + L-Cysteine + tRNA(Cys) <=> AMP + Diphosphate + L-Cysteinyl-tRNA(Cys) (R03650, EC 6.1.1.16). Catalysed by cysteinyl-tRNA synthetase: cars2 (135736017), cars1 (135749241).
  L-Glutamine => Glutaminyl-tRNA. ATP + L-Glutamine + tRNA(Gln) <=> AMP + Diphosphate + Glutaminyl-tRNA (R03652, EC 6.1.1.18). Catalysed by glutaminyl-tRNA synthetase: qars1 (135753276).
  Glutaminyl-tRNA => L-Glutamyl-tRNA(Gln). Glutaminyl-tRNA + L-Glutamate + Orthophosphate + ADP <=> L-Glutamyl-tRNA(Gln) + L-Glutamine + ATP + H2O (R03905, EC 6.3.5.7). Catalysed by aspartyl-tRNA(Asn)/glutamyl-tRNA(Gln) amidotransferase subunit A: qrsl1; aspartyl-tRNA(Asn)/glutamyl-tRNA(Gln) amidotransferase subunit B: gatb; aspartyl-tRNA(Asn)/glutamyl-tRNA(Gln) amidotransferase subunit C: gatc.
  Glycine => Glycyl-tRNA(Gly). ATP + Glycine + tRNA(Gly) <=> AMP + Diphosphate + Glycyl-tRNA(Gly) (R03654, EC 6.1.1.14). Catalysed by glycyl-tRNA synthetase: gars1 (135740097).
  L-Histidine => L-Histidyl-tRNA(His). ATP + L-Histidine + tRNA(His) <=> AMP + Diphosphate + L-Histidyl-tRNA(His) (R03655, EC 6.1.1.21). Catalysed by histidyl-tRNA synthetase: hars (135745624).
  L-Isoleucine => L-Isoleucyl-tRNA(Ile). ATP + L-Isoleucine + tRNA(Ile) <=> AMP + Diphosphate + L-Isoleucyl-tRNA(Ile) (R03656, EC 6.1.1.5). Catalysed by isoleucyl-tRNA synthetase: iars1 (135747332), iars2 (135749039).
  L-Leucine => L-Leucyl-tRNA. ATP + L-Leucine + tRNA(Leu) <=> AMP + Diphosphate + L-Leucyl-tRNA (R03657, EC 6.1.1.4). Catalysed by leucyl-tRNA synthetase: lars2 (135765281), 135776496.
  L-Lysine => L-Lysyl-tRNA. ATP + L-Lysine + tRNA(Lys) <=> AMP + Diphosphate + L-Lysyl-tRNA (R03658, EC 6.1.1.6). Catalysed by lysyl-tRNA synthetase, class II: kars1 (135743713).
  L-Methionine => L-Methionyl-tRNA. ATP + L-Methionine + tRNA(Met) <=> AMP + Diphosphate + L-Methionyl-tRNA (R03659, EC 6.1.1.10). Catalysed by methionyl-tRNA synthetase: mars2 (135752960), mars1 (135757767).
  L-Methionyl-tRNA + 10-Formyltetrahydrofolate <=> Tetrahydrofolate + N-Formylmethionyl-tRNA (R03940, EC 2.1.2.9). Catalysed by methionyl-tRNA formyltransferase: mtfmt (135778678).
  L-Phenylalanine => L-Phenylalanyl-tRNA(Phe). ATP + L-Phenylalanine + tRNA(Phe) <=> AMP + Diphosphate + L-Phenylalanyl-tRNA(Phe) (R03660, EC 6.1.1.20). Catalysed by phenylalanyl-tRNA synthetase alpha chain: farsa (135734154), fars2 (135785366); phenylalanyl-tRNA synthetase beta chain: farsb (135771824).
  L-Proline => L-Prolyl-tRNA(Pro). ATP + L-Proline + tRNA(Pro) <=> AMP + Diphosphate + L-Prolyl-tRNA(Pro) (R03661, EC 6.1.1.15). Catalysed by prolyl-tRNA synthetase: pars2 (135717848); bifunctional glutamyl/prolyl-tRNA synthetase: eprs1 (135778118).
  L-Serine => L-Seryl-tRNA(Ser). ATP + L-Serine + tRNA(Ser) <=> AMP + Diphosphate + L-Seryl-tRNA(Ser) (R03662, EC 6.1.1.11). Catalysed by seryl-tRNA synthetase: sars2 (135771315), sars1 (135775291).
  L-Threonine => L-Threonyl-tRNA(Thr). ATP + L-Threonine + tRNA(Thr) <=> AMP + Diphosphate + L-Threonyl-tRNA(Thr) (R03663, EC 6.1.1.3). Catalysed by threonyl-tRNA synthetase: tars2 (135728194), tars3 (135739853), tars1 (135748659).
  L-Tryptophan => L-Tryptophanyl-tRNA(Trp). ATP + L-Tryptophan + tRNA(Trp) <=> AMP + Diphosphate + L-Tryptophanyl-tRNA(Trp) (R03664, EC 6.1.1.2). Catalysed by tryptophanyl-tRNA synthetase: wars1 (135761041), wars2 (135782801).
  L-Valine => L-Valyl-tRNA(Val). ATP + L-Valine + tRNA(Val) <=> AMP + Diphosphate + L-Valyl-tRNA(Val) (R03665, EC 6.1.1.9). Catalysed by valyl-tRNA synthetase: vars1 (135727794), vars2 (135783092).
  L-Aspartate => L-Aspartyl-tRNA(Asp). tRNA(Asp) + L-Aspartate + ATP <=> L-Aspartyl-tRNA(Asp) + Diphosphate + AMP (R05577, EC 6.1.1.12). Catalysed by aspartyl-tRNA synthetase: dars2 (135767026); aspartyl-tRNA synthetase: dars1 (135731075).
  L-Glutamate => L-Glutamyl-tRNA(Glu). tRNA(Glu) + L-Glutamate + ATP <=> L-Glutamyl-tRNA(Glu) + Diphosphate + AMP (R05578, EC 6.1.1.17). Catalysed by glutamyl-tRNA synthetase: ears2 (135750722); bifunctional glutamyl/prolyl-tRNA synthetase: eprs1.
  L-Serine => L-Seryl-tRNA(Sec). ATP + L-Serine + tRNA(Sec) <=> AMP + Diphosphate + L-Seryl-tRNA(Sec) (R08218, EC 6.1.1.11). Catalysed by seryl-tRNA synthetase: sars2, sars1.
  L-Seryl-tRNA(Sec) => O-Phosphoseryl-tRNA(Sec). L-Seryl-tRNA(Sec) + ATP <=> O-Phosphoseryl-tRNA(Sec) + ADP (R08223, EC 2.7.1.164). Catalysed by O-phosphoseryl-tRNA(Sec) kinase: pstk (135757721).
  O-Phosphoseryl-tRNA(Sec) => L-Selenocysteinyl-tRNA(Sec). O-Phosphoseryl-tRNA(Sec) + Selenophosphoric acid + H2O <=> L-Selenocysteinyl-tRNA(Sec) + 2 Orthophosphate (R08224, EC 2.9.1.2). Catalysed by O-phospho-L-seryl-tRNASec:L-selenocysteinyl-tRNA synthase: sepsecs (135778549).

The pathway described above: Aminoacyl-tRNA biosynthesis - Paramisgurnus dabryanus (large-scale loach)
KEGG pathway pdab00970
Class: Genetic Information Processing > Translation
